# Bacterial chemotaxis - Planococcus rifietoensis
KEGG pathway prt02030
Organism: Planococcus rifietoensis (Prokaryotes > Bacteria > Bacilli > Planococcus)
The steps and any description are KEGG's general ones. This genome's genes are matched to them by orthology.
Class: Cellular Processes > Cell motility

Chemotaxis is the process by which cells sense chemical gradients in their environment and then move towards more favorable conditions. In chemotaxis, events at the receptors control autophosphorylation of the CheA histidine kinase, and the phosphohistidine is the substrate for the response regulator CheY, which catalyzes the transfer of the phosphoryl group to a conserved aspartate. The resulting CheY-P can interact with the switch mechanism in the motor. This interaction causes a change in behavior, such as in direction or speed of rotation of flagella.

Interactions and regulation (reference wiring, genes placed by orthology)
Key: -> activation, -| inhibition, => induced expression, =| repressed expression, --- binding, -+- dissociation, ..> indirect effect, -/- lost interaction, ... state change.
the complex of AUC31_09080 [fliN] + AUC31_09085 [fliM] + AUC31_09125 [fliG] ..> the complex of AUC31_09195 [motA] + AUC31_09190 [motB]
D-Ribose -> AUC31_07255 [rbsB]/AUC31_10580 [rbsB]/AUC31_13275 [rbsB]

Genes
AUC31_07255: sugar ABC transporter substrate-binding protein [K10439]
AUC31_10580: LacI family transcriptional regulator [K10439]
AUC31_13275: D-ribose ABC transporter substrate-binding protein [K10439]
AUC31_09125: flagellar motor switch protein FliG [K02410]
AUC31_09085: flagellar motor switch protein FliM [K02416]
AUC31_09080: hypothetical protein [K02417]
AUC31_09195: flagellar motor protein MotA [K02556]
AUC31_09190: flagellar motor protein MotB [K02557]
